Gut microbiome atlas model msp_1478: Alanine, aspartate and glutamate metabolism
Organism: unclassified Lachnospiraceae (metagenomic species pangenome msp_1478)
11 reactions.
The model file names no subsystems; reactions are grouped by the subsystem or pathway that their identifiers have in BiGG, VMH, KEGG or MetaCyc, so a group may be only a fragment of its pathway.

- NADPH + NH3 + 2-Oxoglutarate + H+ => H2O + NADP + L-Glutamate in the cytosol. L-Glutamate:NADP+ oxidoreductase (deaminating) (EC 1.4.1.3, 1.4.1.4), no gene assigned.
- ATP + NH3 + L-Glutamate => ADP + Phosphate + L-Glutamine + H+ in the cytosol. L-Glutamate:ammonia ligase (ADP-forming) (EC 6.3.1.2), no gene assigned.
- H2O + L-Glutamine => NH3 + L-Glutamate in the cytosol. L-Glutamine amidohydrolase (EC 3.5.1.2, 3.5.1.38, 6.3.5.5), no gene assigned.
- 2-Oxoglutarate + L-Alanine <=> Pyruvate + L-Glutamate in the cytosol. L-Alanine:2-oxoglutarate aminotransferase (EC 2.6.1.2), no gene assigned.
- L-Glutamate + H+ => CO2 + GABA in the cytosol. L-Glutamate 1-carboxy-lyase (EC 4.1.1.15, 4.1.1.19), no gene assigned.
- 2-Oxoglutarate + GABA <=> L-Glutamate + 4-Oxobutanoate in the cytosol. 4-Aminobutanoate:2-oxoglutarate aminotransferase (EC 2.6.1.19), no gene assigned.
- 2-Oxoglutarate + L-Aspartate <=> L-Glutamate + Oxaloacetate in the cytosol. L-Aspartate:2-oxoglutarate aminotransferase (EC 2.6.1.1), no gene assigned.
- H2O + L-Asparagine => NH3 + L-Aspartate in the cytosol. L-Asparagine amidohydrolase (EC 3.5.1.1, 3.5.1.38), no gene assigned.
- H2O + O2 + L-Aspartate => NH3 + H2O2 + Oxaloacetate in the cytosol. L-Aspartic acid:oxygen oxidoreductase (deaminating) (EC 1.4.3.2, 1.4.3.16), no gene assigned.
- ATP + L-Aspartate + Citrulline <=> PPi + AMP + L-Argininosuccinate in the cytosol. L-Citrulline:L-aspartate ligase (AMP-forming) (EC 6.3.4.5), no gene assigned.
- L-Argininosuccinate => L-Arginine + Fumarate in the cytosol. N-(L-Argininosuccinate) arginie-lyase (EC 4.3.2.1), no gene assigned.